A KEGG organism pathway
Organism: Candidatus Blochmanniella chromaiodes (Prokaryotes > Bacteria > Enterobacteria > Blochmanniella)
The steps and any description are KEGG's general ones. This genome's genes are matched to them by orthology.

## Reactions
* D-Alanine => D-Alanyl-D-alanine. ATP + 2 D-Alanine <=> ADP + Orthophosphate + D-Alanyl-D-alanine (R01150, EC 6.3.2.4). Catalysed by D-alanine-D-alanine ligase: ddlA (BCHRO640_504).
* D-Glutamate => UDP-N-acetylmuramoyl-L-alanyl-D-glutamate. ATP + UDP-N-acetylmuramoyl-L-alanine + D-Glutamate <=> ADP + Orthophosphate + UDP-N-acetylmuramoyl-L-alanyl-D-glutamate (R02783, EC 6.3.2.9). Catalysed by UDP-N-acetylmuramoylalanine--D-glutamate ligase: murD (BCHRO640_145).
* L-Glutamate <=> D-Glutamate (R00260, EC 5.1.1.3). Catalysed by glutamate racemase: murI (BCHRO640_640).
* LL-2,6-Diaminoheptanedioate <=> meso-2,6-Diaminoheptanedioate (R02735, EC 5.1.1.7). Catalysed by diaminopimelate epimerase: dapF (BCHRO640_620).
* meso-2,6-Diaminoheptanedioate => L-Lysine. meso-2,6-Diaminoheptanedioate <=> L-Lysine + CO2 (R00451, EC 4.1.1.20). Catalysed by diaminopimelate decarboxylase: lysA (BCHRO640_278).

This pathway is D-Amino acid metabolism - Candidatus Blochmanniella chromaiodes.
KEGG pathway bchr00470
Class: Metabolism > Metabolism of other amino acids
